RNA processing > RNA modification > thiolation > CTU1-URM1 pathway
Avicennia marina, MapMan bin assignment (PLAZA 5.0)

Identifier: 16.5.5.1
Parent bin: RNA processing > RNA modification > thiolation
Child terms with annotated genes: RNA processing > RNA modification > thiolation > CTU1-URM1 pathway > mercaptopyruvate sulfurtransferase (MST/RDH) (2); RNA processing > RNA modification > thiolation > CTU1-URM1 pathway > sulfur carrier protein (URM1) (2); RNA processing > RNA modification > thiolation > CTU1-URM1 pathway > adenylyltransferase (CNX5) (1); RNA processing > RNA modification > thiolation > CTU1-URM1 pathway > CTU1-CTU2 tRNA thiouridylase complex (2)

RNA processing > RNA modification > thiolation > CTU1-URM1 pathway > mercaptopyruvate sulfurtransferase (MST/RDH) (2):
- MSTRG.14566
- MSTRG.7076

RNA processing > RNA modification > thiolation > CTU1-URM1 pathway > sulfur carrier protein (URM1) (2):
- MSTRG.1480
- MSTRG.25406

RNA processing > RNA modification > thiolation > CTU1-URM1 pathway > adenylyltransferase (CNX5) (1):
MSTRG.17982

RNA processing > RNA modification > thiolation > CTU1-URM1 pathway > CTU1-CTU2 tRNA thiouridylase complex (2):
- MSTRG.19860
- MSTRG.22359
